L-cysteine biosynthesis in Photobacterium aquimaris

Class: Amino-acid biosynthesis. Proteins placed by automatic annotation (unreviewed entries).

Sub-pathway: L-cysteine from L-serine
Step 1 of 2: serine O-acetyltransferase (EC 2.3.1.30). Genes: cysE (PAQU9191_02921, A0A1Y6KZJ8)
  L-serine + acetyl-CoA = O-acetyl-L-serine + CoA [RHEA:24560]
Step 2 of 2: cysteine synthase (EC 2.5.1.47). Genes: cysK (PAQU9191_00069, A0A1Y6KUL8)
  O-acetyl-L-serine + hydrogen sulfide = L-cysteine + acetate [RHEA:14829]
